Trehalose biosynthesis in Arachidicoccus ginsenosidivorans

Class: Glycan biosynthesis. Proteins placed by automatic annotation (unreviewed entries).

Member: alpha,alpha-trehalose-phosphate synthase (UDP-forming) (EC 2.4.1.15). Genes: FSB73_01805 (A0A5B8VG92)
  D-glucose 6-phosphate + UDP-alpha-D-glucose = alpha,alpha-trehalose 6-phosphate + UDP + H(+) [RHEA:18889]
